Organism: Lonicera japonica
Source: MapMan bin assignment (PLAZA 5.0)

Genes assigned to this bin (1):
- Lj1A47G37

MapMan bin: Protein modification > acetylation > NatB N-terminal acetylase complex > catalytic component NAA20
Identifier: 18.2.2.1
Parent bin: Protein modification > acetylation > NatB N-terminal acetylase complex
